Pathway: Arginine biosynthesis - Duganella zoogloeoides
KEGG pathway dzo00220
Organism: Duganella zoogloeoides (Prokaryotes > Bacteria > Betaproteobacteria > Duganella)
Genes are placed on KEGG's reference pathway by orthology. The organism may not use every step.
Class: Metabolism > Amino acid metabolism

[Arginine biosynthesis, ornithine => arginine (module M00844, complete in this genome)]
(1) Carbamoyl phosphate + L-Ornithine => L-Citrulline. Carbamoyl phosphate + L-Ornithine <=> Orthophosphate + L-Citrulline (R01398, EC 2.1.3.3). Catalysed by ornithine carbamoyltransferase: argF (SR858_19180).
(2) L-Citrulline + L-Aspartate => N-(L-Arginino)succinate. ATP + L-Citrulline + L-Aspartate <=> AMP + Diphosphate + N-(L-Arginino)succinate (R01954, EC 6.3.4.5). Catalysed by argininosuccinate synthase: SR858_19185.
(3) N-(L-Arginino)succinate => L-Arginine + Fumarate. N-(L-Arginino)succinate <=> Fumarate + L-Arginine (R01086, EC 4.3.2.1). Catalysed by argininosuccinate lyase: argH (SR858_22730).

[Ornithine-ammonia cycle (module M00978, partly present)]
(1) Ammonia => L-Glutamine. ATP + L-Glutamate + Ammonia <=> ADP + Orthophosphate + L-Glutamine (R00253, EC 6.3.1.2). Catalysed by glutamine synthetase: SR858_01095, SR858_01125, SR858_01140.
(2) L-Glutamine => Carbamoyl phosphate. 2 ATP + L-Glutamine + HCO3- + H2O <=> 2 ADP + Orthophosphate + L-Glutamate + Carbamoyl phosphate (R00575, EC 6.3.5.5). Catalysed by carbamoyl-phosphate synthase large subunit: carB (SR858_07565); carbamoyl-phosphate synthase small subunit: carA (SR858_07560).
(3) Carbamoyl phosphate => L-Citrulline. Reaction R01398 (argF), as in step 1 of module M00844.
(4) L-Citrulline => N-(L-Arginino)succinate. Reaction R01954 (SR858_19185), as in step 2 of module M00844.
(5) N-(L-Arginino)succinate => L-Arginine. Reaction R01086 (argH), as in step 3 of module M00844.
(6) L-Arginine => CO2 + Ammonia. Reaction R13308. No gene is listed for this step.

[Ornithine biosynthesis, glutamate => ornithine (module M00028, partly present)]
(1) L-Glutamate => N-Acetyl-L-glutamate. Acetyl-CoA + L-Glutamate <=> CoA + N-Acetyl-L-glutamate (R00259, EC 2.3.1.1). Catalysed by glutamate N-acetyltransferase / amino-acid N-acetyltransferase: argJ (SR858_21705); amino-acid N-acetyltransferase: argA (SR858_05305).
(2) N-Acetyl-L-glutamate => N-Acetyl-L-glutamate 5-phosphate. ATP + N-Acetyl-L-glutamate <=> ADP + N-Acetyl-L-glutamate 5-phosphate (R02649, EC 2.7.2.8). Catalysed by acetylglutamate kinase: argB (SR858_25985).
(3) N-Acetyl-L-glutamate 5-phosphate => N-Acetyl-L-glutamate 5-semialdehyde. N-Acetyl-L-glutamate 5-semialdehyde + Orthophosphate + NADP+ <=> N-Acetyl-L-glutamate 5-phosphate + NADPH + H+ (R03443, EC 1.2.1.38). Catalysed by N-acetyl-gamma-glutamyl-phosphate reductase: argC (SR858_02375).
(4) N-Acetyl-L-glutamate 5-semialdehyde => N-Acetylornithine. Reaction R02283. No gene is listed for this step.
(5) N-Acetylornithine <=> L-Ornithine. N-Acetylornithine + L-Glutamate <=> L-Ornithine + N-Acetyl-L-glutamate (R02282, EC 2.3.1.35). Catalysed by glutamate N-acetyltransferase / amino-acid N-acetyltransferase: argJ.

[Further reactions]
* L-Glutamate <=> Ammonia. L-Glutamate + NAD+ + H2O <=> 2-Oxoglutarate + Ammonia + NADH + H+ (R00243, EC 1.4.1.2, 1.4.1.3). Catalysed by glutamate dehydrogenase (NAD(P)+): SR858_07310; glutamate dehydrogenase: SR858_00315.
* L-Glutamate <=> Ammonia. L-Glutamate + NADP+ + H2O <=> 2-Oxoglutarate + Ammonia + NADPH + H+ (R00248, EC 1.4.1.3). Catalysed by glutamate dehydrogenase (NAD(P)+): SR858_07310.
* L-Glutamine => Ammonia. L-Glutamine + H2O <=> L-Glutamate + Ammonia (R00256, EC 6.3.5.5). Catalysed by carbamoyl-phosphate synthase large subunit: carB; carbamoyl-phosphate synthase small subunit: carA.
* Urea => Ammonia + HCO3-. Urea + 2 H2O <=> HCO3- + 2 Ammonia (R13420, EC 3.5.1.5). Catalysed by urease subunit alpha: ureC (SR858_15395); urease subunit beta: SR858_15400; urease subunit gamma: SR858_15405.
* 2-Oxoglutarate => L-Glutamate. L-Alanine + 2-Oxoglutarate <=> Pyruvate + L-Glutamate (R00258, EC 2.6.1.2). Catalysed by alanine-synthesizing transaminase: SR858_06105.
* 2-Oxoglutarate => L-Glutamate. L-Aspartate + 2-Oxoglutarate <=> Oxaloacetate + L-Glutamate (R00355, EC 2.6.1.1). Catalysed by aspartate aminotransferase: SR858_11640.

[Modules complete in this genome]
* Arginine biosynthesis, ornithine => arginine (M00844)
